sulfate activation for sulfonation

Organism: Zea mays M37W
Source: MaizeGDB_E2P2_M37W E2P2 pathway table (computationally predicted pathway/genome database)

Identifier: PWY-5340
Synonyms: sulfation pathway
Pathway class: Sulfur Compound Metabolism; Metabolite Activation
Evidence in the reference record: experimental

Summary (from the reference record of this pathway):
General Background The sulfonation of biological compounds (sulfoconjugation) is a fundamental metabolic process, in which a sulfate group is added to an oxygen moiety to form a sulfate ester bond. The sulfonation of biomolecules occurs widely and results in a dramatic change in the physicochemical property of the sulfonated compounds. Sulfonated macromolecules such as a glycosaminoglycan, heparin or a glucosinolate are involved in many important processes, such as cell adhesion, hemostasis, the viscoelastic properties of connective tissue, and plant defense mechanisms. The sulfonation of tyrosine residues has been established as a post-translational modification for many secretory and membrane proteins (see MONOMER-12487) and sulfated versions of lipids such as sphingolipids and galactoglycerolipids are found in the brain, peripheral nerves, and reproductive tissues of mammals. In addition, sulfoconjugation is important in the biotransformation of many low molecular weight compounds such as neurotransmitters and hormones, including catecholamines, iodothyronines, and steroids, and in the production of plant secondary metabolites, such as glucosinolates. Another role for sulfonation is the detoxification and removal of drugs and xenobiotics compounds [PMID 9668121]. About This Pathway In the course of sulfonation, inorganic sulfate must be activated prior to being transferred to an acceptor molecule [PMID 13851709]. In many organisms, including plants and mammals, 3'-phosphoadenylyl-sulfate (PAPS) is used as the universal sulfonate donor for all sulfotransferase reactions [PMID 13575436, 6107250]. The activation of inorganic sulfate to form PAPS is achieved by the concerted action of two enzymes. The first step is catalyzed by CPLX0-7428 (also known as ATP-sulfurylase) and involves the reaction of inorganic sulfate with ATP to form adenosine 5'-phosphosulfate (APS) and inorganic pyrophosphate (PPi). This enzyme has an unfavorable equilibrium (Keq ~ 10^-7 M) in the direction of APS formation, and it has been postulated that the reaction is driven by the hydrolysis of PPi by a ubiquitous inorganic pyrophosphatase [PMID 2821345]. In Escherichia coli K12 it was found that the enzymes couples the formation of APS to hydrolysis of GTP [PMID 8117661]. The second step is catalyzed by CPLX0-7428 and involves the reaction of APS with ATP to form PAPS and ADP. It should be mentioned that in plants most of the APS is used for biosynthesis of L-cysteine and L-methionine via the further reduction of APS to sulfide (see sulfate reduction II (assimilatory)). In mammals, however, all of the APS is converted to PAPS and used for sulfonation. In bacteria, fungi, yeast and plants the two enzymes are found as separate polypeptide chains. In mammals the enzymes are physically linked on a single bifunctional protein [PMID 8180221]. For an extensive list of sulfonation reactions using 3'-phosphoadenylyl-sulfate, please look at that compound's page.

Reactions in order:
1. H+ + sulfate + ATP => adenosine 5'-phosphosulfate + diphosphate (EC 2.7.7.4; SULFATE-ADENYLYLTRANS-RXN)
   enzyme: sulfate adenylyltransferase, encoded by Zm00032ab059110, Zm00032ab092880, Zm00032ab143990, Zm00032ab222420, Zm00032ab266160, Zm00032ab419890
2. adenosine 5'-phosphosulfate + ATP => H+ + 3'-phosphoadenylyl-sulfate + ADP (EC 2.7.1.25; ADENYLYLSULFKIN-RXN)
   enzyme: adenylyl-sulfate kinase, encoded by Zm00032ab110770, Zm00032ab171190, Zm00032ab340090, Zm00032ab417910

Genes (10): Zm00032ab059110, Zm00032ab092880, Zm00032ab143990, Zm00032ab222420, Zm00032ab266160, Zm00032ab419890, Zm00032ab110770, Zm00032ab171190, Zm00032ab340090, Zm00032ab417910
